Organism: Aegilops tauschii

Inferred computationally, by protein orthology, from the curated rice pathway; names of forms and residue numbers follow that pathway's proteins.

Steps (the source gives no order; links and order are inferred where one step's product is used by another):

(1) GID1 binds GA4
Inputs: GA4 [cytosol] + LOC109741215 [cytosol]
Outputs: GA-GID1 complex [nucleoplasm]
Where:
  GA4 = gibberellin A4
  GA-GID1 complex = complex of GA4, LOC109741215
Followed by: step 2

(2) Transport of GA-GID1 complex to nucleus
Inputs: GA-GID1 complex
Outputs: GA-GID1 complex
Takes place in: nucleoplasm

(3) GID1-GA-DELLA/SLR1/GID2 polyubiquitination and degradation
Inputs: GID1-GA-DELLA/SLR1/ GID2 [nucleoplasm]
Outputs: polyubquitination and proteosomal degradation of DELLA/SLR1
Where:
  GID1-GA-DELLA/SLR1/ GID2 = complex of GID1-GA-DELLA complex, Ghost homologue of GID 2 (LOC_Os02g36974)
  GID1-GA-DELLA complex = complex of GA-GID1 complex, Ghost homologue of SLR1

(4) IDD-like-regulated transcription
Inputs: IDD like
Outputs: IDD induced transcription
Takes place in: nucleoplasm
Where:
  IDD like = any of LOC109749826, LOC109776995, AET3Gv20509600, LOC109757567, AET5Gv20828100

(5) JAZ induced repression of Jasmonic acid responsive transcription
Inputs: JAZ1 like [nucleoplasm]
Outputs: JAZ induced repression of Jasmonic acid responsive transcription
Where:
  JAZ1 like = any of LOC109753325, LOC109774124

(6) PIF-like-regulated transcription
Inputs: PIF4 like
Outputs: PIF regulated transcription
Takes place in: nucleoplasm
Where:
  PIF4 like = any of LOC109775123, AET2Gv20573300, LOC109739506

(7) BZR/BES-regulated transcription
Inputs: BZR/BES
Outputs: BZR regulated transcription
Takes place in: nucleoplasm
Where:
  BZR/BES = any of AET2Gv20403100, LOC109774156

Genes (13): AET2Gv20403100, AET2Gv20573300, AET3Gv20509600, AET5Gv20828100, LOC109739506, LOC109741215, LOC109749826, LOC109753325, LOC109757567, LOC109774124, LOC109774156, LOC109775123, LOC109776995

Name of the pathway: Gibberellin signaling
Plant Reactome R-ATA-5679411; GO: gibberellin mediated signaling pathway (GO:0010476)

Part of: Hormone signaling, transport, and metabolism